Organism: Runella rosea. Proteins placed by automatic annotation (unreviewed entries).

Sub-pathway: 2-dehydro-3-deoxy-D-gluconate from pectin
Step 1 of 5: pectinesterase (EC 3.1.1.11). Genes: DR864_19980 (A0A344TMI9)
  [(1->4)-alpha-D-galacturonosyl methyl ester](n) + n H2O = [(1->4)-alpha-D-galacturonosyl](n) + n methanol + n H(+) [RHEA:22380]
Step 4 of 5: 5-dehydro-4-deoxy-D-glucuronate isomerase (EC 5.3.1.17). Genes: kduI (DR864_19780, A0A344TMF2), kduI (DR864_19960, A0A344TMI6)
  5-dehydro-4-deoxy-D-glucuronate = 3-deoxy-D-glycero-2,5-hexodiulosonate [RHEA:23896]

Pathway: pectin degradation (glycan metabolism) in Runella rosea.
